Tyrosine, Tryptophan, and Phenylalanine Metabolism in Roseobacter litoralis Och 149
Subsystem of EMBL GEMs Roseobacter litoralis Och 149, a genome-scale metabolic model of Roseobacter litoralis Och 149. It holds 19 reactions and 23 genes.
The model file names no subsystems; reactions are grouped by the subsystem or pathway that their identifiers have in BiGG, VMH, KEGG or MetaCyc, so a group may be only a fragment of its pathway.

- D-Erythrose 4-phosphate + H2O + Phosphoenolpyruvate -> 2-Dehydro-3-deoxy-D-arabino-heptonate 7-phosphate + Phosphate in the cytosol. 3-deoxy-D-arabino-heptulosonate 7-phosphate synthetase (EC 2.5.1.54), encoded by WP_013961840.1.
- 2-Dehydro-3-deoxy-D-arabino-heptonate 7-phosphate -> 3-Dehydroquinate + Phosphate in the cytosol. 3-dehydroquinate synthase (EC 4.2.3.4), encoded by WP_013962211.1.
- 3-Dehydroquinate -> 3-Dehydroshikimate + H2O in the cytosol. 3-dehydroquinate dehydratase, irreversible (EC 4.2.1.10), encoded by WP_044025601.1.
- 3-Dehydroshikimate + H+ + NADPH <-> NADP+ + Shikimate in the cytosol. Shikimate dehydrogenase (EC 1.1.1.282), encoded by WP_013963939.1.
- ATP + Shikimate -> ADP + H+ + Shikimate 5-phosphate in the cytosol. Shikimate kinase (EC 2.7.1.71), encoded by WP_013962212.1.
- Phosphoenolpyruvate + Shikimate 5-phosphate <-> 5-O-(1-Carboxyvinyl)-3-phosphoshikimate + Phosphate in the cytosol. 3-phosphoshikimate 1-carboxyvinyltransferase (EC 2.5.1.19), encoded by WP_044025178.1.
- 5-O-(1-Carboxyvinyl)-3-phosphoshikimate -> Chorismate + Phosphate in the cytosol. Chorismate synthase (EC 4.2.3.5), encoded by WP_013963825.1.
- Chorismate + L-Glutamine -> Anthranilate + L-Glutamate + H+ + Pyruvate in the cytosol. Anthranilate synthase (EC 4.1.3.27), encoded by WP_013962317.1 and WP_013962321.1.
- Anthranilate + 5-Phospho-alpha-D-ribose 1-diphosphate -> Diphosphate + N-(5-Phospho-D-ribosyl)anthranilate in the cytosol. Anthranilate phosphoribosyltransferase (EC 2.4.2.18), encoded by WP_013962322.1.
- N-(5-Phospho-D-ribosyl)anthranilate -> 1-(2-Carboxyphenylamino)-1-deoxy-D-ribulose 5-phosphate in the cytosol. Phosphoribosylanthranilate isomerase (irreversible) (EC 5.3.1.24), encoded by WP_013960493.1.
- 1-(2-Carboxyphenylamino)-1-deoxy-D-ribulose 5-phosphate + H+ -> C'-(3-Indolyl)-glycerol 3-phosphate + CO2 + H2O in the cytosol. Indole-3-glycerol-phosphate synthase (EC 4.1.1.48), encoded by WP_013962324.1.
- C'-(3-Indolyl)-glycerol 3-phosphate + L-Serine -> Glyceraldehyde 3-phosphate + H2O + L-Tryptophan in the cytosol. Tryptophan synthase (indoleglycerol phosphate) (EC 4.2.1.20), encoded by WP_013960495.1 and WP_013960505.1.
- C'-(3-Indolyl)-glycerol 3-phosphate -> Glyceraldehyde 3-phosphate + Indole in the cytosol. Tryptophan synthase (indoleglycerol phosphate) (EC 4.2.1.20), encoded by WP_013960505.1.
- Indole + L-Serine -> H2O + L-Tryptophan in the cytosol. Tryptophan synthase (indole) (EC 4.2.1.20), encoded by WP_013960495.1.
- 2-Oxoglutarate + L-Phenylalanine <-> L-Glutamate + Phenylpyruvate in the cytosol. Phenylalanine transaminase (EC 2.6.1.9), encoded by WP_013960122.1 or WP_013960163.1 or WP_013960508.1 or WP_013962315.1 or WP_013962756.1 or WP_013963828.1 or WP_083825506.1.
- 2-Oxoglutarate + L-Tyrosine <-> 3-(4-Hydroxyphenyl)pyruvate + L-Glutamate in the cytosol. Tyrosine transaminase (EC 2.6.1.1, 2.6.1.5, 2.6.1.57), encoded by WP_013960122.1 or WP_013960508.1 or WP_013962315.1 or WP_013962756.1 or WP_083825506.1.
- Chorismate -> Prephenate in the cytosol. Chorismate mutase (EC 5.4.99.5), no gene assigned.
- NAD+ + Prephenate -> 3-(4-Hydroxyphenyl)pyruvate + CO2 + NADH in the cytosol. Prephenate dehydrogenase (EC 1.3.1.12), encoded by WP_013962623.1 or WP_044025178.1.
- H+ + Prephenate -> CO2 + H2O + Phenylpyruvate in the cytosol. Prephenate dehydratase (EC 4.2.1.91), encoded by WP_013963353.1.